Organism: Mus musculus (translated from human by orthology)
Evidence: text mining, prediction, high-throughput screens or automatic expansion of pathway diagrams; not curated as such by hand

Text-mined or predicted regulation:
[this gene product] ([this gene product]) induces transcription of [this gene product] [ExTRI; PMID 22213070]
Transcription factors without a cited paper, each regulates transcription of [this gene product]: Ctcf, Egr1, Fos, Prdm14, Stat1 [PAZAR, DoRothEA confidence D]; Satb1 [ReMap, DoRothEA confidence D]

Target: Figla
Identifier: O55208
Protein name: Factor in the germline alpha